Pathway: Carotenoid biosynthesis - Lotus japonicus
KEGG pathway lja00906
Organism: Lotus japonicus (Eukaryotes > Plants > Eudicots > Pea family)
Projected from a reference pathway through KEGG orthologs, so not all of it need apply to this organism.
Class: Metabolism > Metabolism of terpenoids and polyketides

[Lycopene biosynthesis, geranylgeranyl-PP => lycopene (module M00097, complete in this genome)]
1) Geranylgeranyl diphosphate => Prephytoene diphosphate. 2 Geranylgeranyl diphosphate <=> Diphosphate + Prephytoene diphosphate (R02065, EC 2.5.1.32). Catalysed by 15-cis-phytoene synthase: Lj0g3v0278879.2, Lj2g3v2507910.1, Lj2g3v2507910.2, Lj0g3v0184729.1, Lj0g3v0184729.2.
2) Prephytoene diphosphate => 15-cis-Phytoene. Prephytoene diphosphate <=> Diphosphate + 15-cis-Phytoene (R04218, EC 2.5.1.32). Catalysed by 15-cis-phytoene synthase: Lj0g3v0278879.2, Lj2g3v2507910.1, Lj2g3v2507910.2, Lj0g3v0184729.1, Lj0g3v0184729.2.
3) 15-cis-Phytoene => 15,9'-dicis-Phytofluene. 15-cis-Phytoene + Plastoquinone <=> 15,9'-dicis-Phytofluene + Plastoquinol (R09653, EC 1.3.5.5). Catalysed by 15-cis-phytoene desaturase: Lj0g3v0087419.1, Lj0g3v0087419.2, Lj0g3v0087419.3, Lj0g3v0087419.4, Lj0g3v0087419.5.
4) 15,9'-dicis-Phytofluene => 9,15,9'-tricis-zeta-Carotene. 15,9'-dicis-Phytofluene + Plastoquinone <=> 9,15,9'-tricis-zeta-Carotene + Plastoquinol (R09654, EC 1.3.5.5). Catalysed by 15-cis-phytoene desaturase: Lj0g3v0087419.1, Lj0g3v0087419.2, Lj0g3v0087419.3, Lj0g3v0087419.4, Lj0g3v0087419.5.
5) 9,15,9'-tricis-zeta-Carotene <=> 9,9'-dicis-zeta-Carotene (R09655, EC 5.2.1.12). Catalysed by zeta-carotene isomerase: Lj4g3v2573880.1.
6) 9,9'-dicis-zeta-Carotene => 7,9,9'-tricis-Neurosporene. 9,9'-dicis-zeta-Carotene + Quinone <=> 7,9,9'-tricis-Neurosporene + Hydroquinone (R09656, EC 1.3.5.6). Catalysed by zeta-carotene desaturase: Lj0g3v0055279.1, Lj5g3v1415350.1.
7) 7,9,9'-tricis-Neurosporene => 7,9,7',9'-tetracis-Lycopene. 7,9,9'-tricis-Neurosporene + Quinone <=> 7,9,7',9'-tetracis-Lycopene + Hydroquinone (R09658, EC 1.3.5.6). Catalysed by zeta-carotene desaturase: Lj0g3v0055279.1, Lj5g3v1415350.1.
8) 7,9,7',9'-tetracis-Lycopene <=> Lycopene (R07512, EC 5.2.1.13). Catalysed by prolycopene isomerase: Lj0g3v0245759.1, Lj0g3v0245759.2.
9) From the product of step 2: 15-cis-Phytoene => all-trans-Phytofluene. Reaction R09692. No gene is listed for this step.
10) all-trans-Phytofluene => all-trans-zeta-Carotene. all-trans-Phytofluene + Acceptor <=> all-trans-zeta-Carotene + Reduced acceptor (R04787, EC 1.3.5.5). Catalysed by 15-cis-phytoene desaturase: Lj0g3v0087419.1, Lj0g3v0087419.2, Lj0g3v0087419.3, Lj0g3v0087419.4, Lj0g3v0087419.5.
11) all-trans-zeta-Carotene => all-trans-Neurosporene. all-trans-zeta-Carotene + Reduced acceptor + Oxygen <=> all-trans-Neurosporene + 2 H2O + Acceptor (R04798, EC 1.3.5.6). Catalysed by zeta-carotene desaturase: Lj0g3v0055279.1, Lj5g3v1415350.1.
12) all-trans-Neurosporene => Lycopene. all-trans-Neurosporene + Reduced acceptor + Oxygen <=> Lycopene + Acceptor + 2 H2O (R04800, EC 1.3.5.6). Catalysed by zeta-carotene desaturase: Lj0g3v0055279.1, Lj5g3v1415350.1.

[Abscisic acid biosynthesis, plants, 9'-cis-neoxanthin/9-cis-violaxanthin => abscisic acid (module M00372, complete in this genome)]
1) 9'-cis-Neoxanthin => Xanthoxin. 9'-cis-Neoxanthin + Oxygen <=> Xanthoxin + C25-Allenic-apo-aldehyde (R06952, EC 1.13.11.51). Catalysed by 9-cis-epoxycarotenoid dioxygenase: Lj4g3v2467280.1.
2) New starting compound: 9-cis-Violaxanthin => Xanthoxin. 9-cis-Violaxanthin + Oxygen <=> Xanthoxin + C25-Epoxy-apo-aldehyde (R06953, EC 1.13.11.51). Catalysed by 9-cis-epoxycarotenoid dioxygenase: Lj4g3v2467280.1.
3) Xanthoxin => Abscisic aldehyde. Xanthoxin + NAD+ <=> Abscisic aldehyde + NADH + H+ (R06954, EC 1.1.1.288). Catalysed by xanthoxin dehydrogenase: Lj0g3v0091119.1.
4) Abscisic aldehyde => Abscisate. Abscisic aldehyde + H2O + Oxygen <=> Abscisate + Hydrogen peroxide (R06957, EC 1.2.3.14). Catalysed by abscisic-aldehyde oxidase: Lj2g3v2925300.1, Lj2g3v2925300.2.

[Lutein biosynthesis, plants, lycopene => lutein (module M01040, complete in this genome)]
1) Lycopene <=> delta-Carotene (R06963, EC 5.5.1.18). Catalysed by lycopene epsilon-cyclase: Lj6g3v1211980.1.
2) delta-Carotene <=> alpha-Carotene (R06962, EC 5.5.1.19). Catalysed by lycopene beta-cyclase: Lj0g3v0231639.1.
3) alpha-Carotene => Zeinoxanthin. alpha-Carotene + 2 Reduced ferredoxin + H+ + Oxygen <=> Zeinoxanthin + 2 Oxidized ferredoxin + H2O (R07530, EC 1.14.15.24, 1.14.-.-). Catalysed by beta-carotene 3-hydroxylase: Lj2g3v1902110.1, Lj0g3v0299729.1, Lj5g3v1988680.1; beta-ring hydroxylase: Lj1g3v2808120.1.
4) Zeinoxanthin => Lutein. Zeinoxanthin + [Reduced NADPH---hemoprotein reductase] + Oxygen <=> Lutein + [Oxidized NADPH---hemoprotein reductase] + H2O (R07531, EC 1.14.14.158). Catalysed by carotenoid epsilon hydroxylase: Lj5g3v0681210.1.

[Xanthophyll cycle (module M01046, complete in this genome)]
1) Violaxanthin => Antheraxanthin. Violaxanthin + Ascorbate <=> Antheraxanthin + Dehydroascorbate + H2O (R07178, EC 1.23.5.1). Catalysed by violaxanthin de-epoxidase: Lj1g3v5021040.1.
2) Antheraxanthin => Zeaxanthin. Antheraxanthin + Ascorbate <=> Zeaxanthin + Dehydroascorbate + H2O (R07179, EC 1.23.5.1). Catalysed by violaxanthin de-epoxidase: Lj1g3v5021040.1.
3) Zeaxanthin => Antheraxanthin. Zeaxanthin + 2 Reduced ferredoxin + 2 H+ + Oxygen <=> Antheraxanthin + 2 Oxidized ferredoxin + H2O (R06946, EC 1.14.15.21). Catalysed by zeaxanthin epoxidase: Lj2g3v1874610.1, Lj0g3v0062999.1.
4) Antheraxanthin => Violaxanthin. Antheraxanthin + 2 Reduced ferredoxin + 2 H+ + Oxygen <=> Violaxanthin + 2 Oxidized ferredoxin + H2O (R06947, EC 1.14.15.21). Catalysed by zeaxanthin epoxidase: Lj2g3v1874610.1, Lj0g3v0062999.1.

[Zeaxanthin biosynthesis, lycopene => beta-carotene => zeaxanthin (module M01045, complete in this genome)]
1) Lycopene <=> gamma-Carotene (R05341, EC 5.5.1.19). Catalysed by lycopene beta-cyclase: Lj0g3v0231639.1.
2) gamma-Carotene <=> beta-Carotene (R03824, EC 5.5.1.19). Catalysed by lycopene beta-cyclase: Lj0g3v0231639.1.
3) beta-Carotene => beta-Cryptoxanthin. beta-Carotene + 2 Reduced ferredoxin + H+ + Oxygen <=> beta-Cryptoxanthin + 2 Oxidized ferredoxin + H2O (R07558, EC 1.14.15.24, 1.14.-.-). Catalysed by beta-carotene 3-hydroxylase: Lj2g3v1902110.1, Lj0g3v0299729.1, Lj5g3v1988680.1; beta-ring hydroxylase: Lj1g3v2808120.1.
4) beta-Cryptoxanthin => Zeaxanthin. beta-Cryptoxanthin + 2 Reduced ferredoxin + H+ + Oxygen <=> Zeaxanthin + 2 Oxidized ferredoxin + H2O (R07559, EC 1.14.15.24, 1.14.-.-). Catalysed by beta-carotene 3-hydroxylase: Lj2g3v1902110.1, Lj0g3v0299729.1, Lj5g3v1988680.1; beta-ring hydroxylase: Lj1g3v2808120.1.

[Further reactions]
- Canthaxanthin => Phoenicoxanthin. Canthaxanthin + 2 Reduced ferredoxin + H+ + Oxygen <=> Phoenicoxanthin + 2 Oxidized ferredoxin + H2O (R07568, EC 1.14.15.24). Catalysed by beta-carotene 3-hydroxylase: Lj2g3v1902110.1, Lj0g3v0299729.1, Lj5g3v1988680.1.
- Phoenicoxanthin => Astaxanthin. Phoenicoxanthin + 2 Reduced ferredoxin + H+ + Oxygen <=> Astaxanthin + 2 Oxidized ferredoxin + H2O (R07572, EC 1.14.15.24). Catalysed by beta-carotene 3-hydroxylase: Lj2g3v1902110.1, Lj0g3v0299729.1, Lj5g3v1988680.1.
- Prephytoene diphosphate => 15-cis-Phytoene. Prephytoene diphosphate <=> all-trans-Phytoene + Diphosphate (R07270, EC 2.5.1.32). Catalysed by 15-cis-phytoene synthase: Lj0g3v0278879.2, Lj2g3v2507910.1, Lj2g3v2507910.2, Lj0g3v0184729.1, Lj0g3v0184729.2.
- 15-cis-Phytoene => all-trans-Phytofluene. all-trans-Phytoene + Acceptor <=> all-trans-Phytofluene + Reduced acceptor (R04786, EC 1.3.5.5). Catalysed by 15-cis-phytoene desaturase: Lj0g3v0087419.1, Lj0g3v0087419.2, Lj0g3v0087419.3, Lj0g3v0087419.4, Lj0g3v0087419.5.
- all-trans-Neurosporene <=> beta-Zeacarotene (R04801, EC 5.5.1.19). Catalysed by lycopene beta-cyclase: Lj0g3v0231639.1.
- beta-Zeacarotene <=> 7,8-Dihydro-beta-carotene (R07856, EC 5.5.1.19). Catalysed by lycopene beta-cyclase: Lj0g3v0231639.1.
- Abscisate => 8'-Hydroxyabscisate. Abscisate + [Reduced NADPH---hemoprotein reductase] + Oxygen <=> 8'-Hydroxyabscisate + [Oxidized NADPH---hemoprotein reductase] + H2O (R07202, EC 1.14.14.137). Catalysed by (+)-abscisic acid 8'-hydroxylase: Lj2g3v1550580.1, Lj0g3v0340109.1, Lj0g3v0285509.1, Lj5g3v0290410.1.
- Abscisate => Abscisic acid glucose ester. Abscisate + UDP-glucose <=> Abscisic acid glucose ester + UDP (R07575, EC 2.4.1.263). Catalysed by abscisate beta-glucosyltransferase: Lj4g3v0620410.1.
- delta-Carotene <=> epsilon-Carotene (R07840, EC 5.5.1.18). Catalysed by lycopene epsilon-cyclase: Lj6g3v1211980.1.
- alpha-Carotene => alpha-Cryptoxanthin. alpha-Carotene + [Reduced NADPH---hemoprotein reductase] + Oxygen <=> alpha-Cryptoxanthin + [Oxidized NADPH---hemoprotein reductase] + H2O (R07850, EC 1.14.14.158). Catalysed by carotenoid epsilon hydroxylase: Lj5g3v0681210.1.
- alpha-Cryptoxanthin => Lutein. alpha-Cryptoxanthin + 2 Reduced ferredoxin + H+ + Oxygen <=> Lutein + 2 Oxidized ferredoxin + H2O (R07851, EC 1.14.15.24). Catalysed by beta-carotene 3-hydroxylase: Lj2g3v1902110.1, Lj0g3v0299729.1, Lj5g3v1988680.1.
- beta-Carotene <=> 9-cis-beta-Carotene (R10282, EC 5.2.1.14). Catalysed by beta-carotene isomerase: Lj1g3v4449220.1.
- 9-cis-beta-Carotene => 9-cis-10'-Apo-beta-carotenal. 9-cis-beta-Carotene + Oxygen <=> 9-cis-10'-Apo-beta-carotenal + beta-Ionone (R10557, EC 1.13.11.68). Catalysed by 9-cis-beta-carotene 9',10'-cleaving dioxygenase: Lj0g3v0146209.1.
- 9-cis-10'-Apo-beta-carotenal => Carlactone. 9-cis-10'-Apo-beta-carotenal + 2 Oxygen <=> Carlactone + (2E,4E,6E)-7-Hydroxy-4-methylhepta-2,4,6-trienal (R10558, EC 1.13.11.69). Catalysed by carlactone synthase / all-trans-10'-apo-beta-carotenal 13,14-cleaving dioxygenase: Lj1g3v2068760.1.
- Echinenone => 3'-Hydroxyechinenone. Echinenone + 2 Reduced ferredoxin + H+ + Oxygen <=> 3'-Hydroxyechinenone + 2 Oxidized ferredoxin + H2O (R07561, EC 1.14.15.24). Catalysed by beta-carotene 3-hydroxylase: Lj2g3v1902110.1, Lj0g3v0299729.1, Lj5g3v1988680.1.
- 3'-Hydroxyechinenone => Adonixanthin. 3'-Hydroxyechinenone + 2 Reduced ferredoxin + H+ + Oxygen <=> Adonixanthin + 2 Oxidized ferredoxin + H2O (R07569, EC 1.14.15.24). Catalysed by beta-carotene 3-hydroxylase: Lj2g3v1902110.1, Lj0g3v0299729.1, Lj5g3v1988680.1.
- Echinenone => 3-Hydroxyechinenone. Echinenone + 2 Reduced ferredoxin + H+ + Oxygen <=> 3-Hydroxyechinenone + 2 Oxidized ferredoxin + H2O (R07562, EC 1.14.15.24). Catalysed by beta-carotene 3-hydroxylase: Lj2g3v1902110.1, Lj0g3v0299729.1, Lj5g3v1988680.1.
- 3-Hydroxyechinenone => Adonixanthin. 3-Hydroxyechinenone + 2 Reduced ferredoxin + H+ + Oxygen <=> Adonixanthin + 2 Oxidized ferredoxin + H2O (R07570, EC 1.14.15.24). Catalysed by beta-carotene 3-hydroxylase: Lj2g3v1902110.1, Lj0g3v0299729.1, Lj5g3v1988680.1.
- Violaxanthin <=> Capsorubin (R07320, EC 5.3.99.8). Catalysed by capsanthin/capsorubin synthase: Lj3g3v1193490.1, Lj0g3v0210279.1.
- Antheraxanthin <=> Capsanthin (R07321, EC 5.3.99.8). Catalysed by capsanthin/capsorubin synthase: Lj3g3v1193490.1, Lj0g3v0210279.1.

[Modules complete in this genome]
- Abscisic acid biosynthesis, plants, 9'-cis-neoxanthin/9-cis-violaxanthin => abscisic acid (M00372)
- Lycopene biosynthesis, geranylgeranyl-PP => lycopene (M00097)
- Lutein biosynthesis, plants, lycopene => lutein (M01040)
- Xanthophyll cycle (M01046)
- Zeaxanthin biosynthesis, lycopene => beta-carotene => zeaxanthin (M01045)
